Transcriptional activation of mitochondrial biogenesis

Organism: Sus scrofa
Source: Reactome R-SSC-2151201

Inferred computationally, by protein orthology, from the curated human pathway; names of forms and residue numbers follow that pathway's proteins.

Evidence (PubMed): 19682549, 22265687, 22817841, 19575678, 20933024

Parent pathway: Mitochondrial biogenesis

Steps (the source gives no order):

1. SIRT4 transfers ADPRib to GLUD
Equation: NAD + Homologues of GLUD1 => NAM + Homologues of RibC-GLUD1
Compartment: mitochondrial matrix
Catalyst: SIRT4:Zn2+, NAD+ poly-ADP-ribosyltransferase activity (active unit: SIRT4) (EC 2.4.2.30)
Where:
  Homologues of GLUD1 = any of GLUD1
  NAM = nicotinamide
  Homologues of RibC-GLUD1 = any of phospho-RibC-GLUD1
  phospho-RibC-GLUD1: with adenosine diphosphoribosyl (ADP-ribosyl) modified residue
  SIRT4:Zn2+ = complex of SIRT4, Zn2+
Evidence (PubMed): 17715127, 16959573

2. SIRT3 deacetylates ACCS2, GLUD, IDH2, SOD2
Equation: NAD + Ack-ACCS2,AcK-GLUD,AcK-IDH2,Ack-SOD2 => 2'-O-acetyl-ADP-ribose + NAM + ACCS2,GLUD,IDH2,SOD2
Compartment: mitochondrial matrix
Catalyst: SIRT3(?-399):Zn2+, NAD-dependent protein lysine deacetylase activity (EC 2.3.1.286)
Where:
  Ack-ACCS2,AcK-GLUD,AcK-IDH2,Ack-SOD2 = any of AcK-ACSS2, Homologues of Ack-GLUD1, AcK-IDH2, AcK-SOD2
  AcK-ACSS2: with N6-acetyl-L-lysine at 418
  Homologues of Ack-GLUD1 = any of Ack-GLUD1
  Ack-GLUD1: with N6-acetyl-L-lysine
  AcK-IDH2: with N6-acetyl-L-lysine at 413
  AcK-SOD2: with N6-acetyl-L-lysine at 122
  2'-O-acetyl-ADP-ribose = 2''-O-acetyl-ADP-D-ribose(2-)
  ACCS2,GLUD,IDH2,SOD2 = any of ACSS2, Homologues of GLUD1, IDH2, SOD2
  SIRT3(?-399):Zn2+ = complex of SIRT3(?-399), Zn2+
Evidence (PubMed): 18680753, 17923681, 16788062, 21172655

3. SIRT5 deacetylates Cytochrome C
Equation: Homologues of AcK-CYCS + NAD => NAM + 2'-O-acetyl-ADP-ribose + Homologues of CYCS
Compartment: mitochondrial intermembrane space
Catalyst: SIRT5:Zn2+, NAD-dependent protein lysine deacetylase activity (active unit: SIRT5) (EC 2.3.1.286)
Where:
  Homologues of AcK-CYCS = any of A0A286ZQJ2 {N6-acetyl-L-lysine}, A0A4X1TZ73 {N6-acetyl-L-lysine}, LOC100522842 {N6-acetyl-L-lysine}, A0A8W4FDZ8 {N6-acetyl-L-lysine}, A0A8W4FGL8 {N6-acetyl-L-lysine}, LOC100621347 {N6-acetyl-L-lysine}, AcK-CYCS homologue F1RHI4, AcK-CYCS homologue I3LCB9, LOC100519295 {N6-acetyl-L-lysine}, AcK-CYCS
  AcK-CYCS homologue F1RHI4: with N6-acetyl-L-lysine
  AcK-CYCS homologue I3LCB9: with N6-acetyl-L-lysine
  AcK-CYCS: with N6-acetyl-L-lysine
  Homologues of CYCS = any of A0A286ZQJ2, A0A4X1TZ73, LOC100522842, A0A8W4FDZ8, A0A8W4FGL8, LOC100621347, F1RHI4, I3LCB9, LOC100519295, CYCS
  SIRT5:Zn2+ = complex of SIRT5, Zn2+
Evidence (PubMed): 18680753, 20680393

4. Formation of NRF2
Equation: GABPB1(1-395) + GABPB1(1-348) + GABPB1(1-360) + GABPA + GABPB1(1-383) => NRF2
Compartment: nucleoplasm
Where:
  NRF2 = complex of GABPB1(1-395), GABPB1(1-348), GABPB1(1-360), GABPA, GABPB1(1-383)
Evidence (PubMed): 7799916

Members (19): A0A286ZQJ2, A0A4X1TZ73, A0A8W4FDZ8, A0A8W4FGL8, ACSS2, CYCS, F1RHI4, GABPA, GABPB1, GLUD1, I3LCB9, IDH2, LOC100519295, LOC100522842, LOC100621347, SIRT3, SIRT4, SIRT5, SOD2